Organism: Rhodopseudomonas rhenobacensis. Proteins placed by automatic annotation (unreviewed entries).

Sub-pathway: IMP from 5-formamido-1-(5-phospho-D-ribosyl)imidazole-4-carboxamide
Step 1 of 1: IMP cyclohydrolase (EC 3.5.4.10); phosphoribosylaminoimidazolecarboxamide formyltransferase (EC 2.1.2.3). Genes: purH (HNR60_000106, A0A7W8DX42)
  IMP + H2O = 5-formamido-1-(5-phospho-D-ribosyl)imidazole-4-carboxamide [RHEA:18445]
  (6R)-10-formyltetrahydrofolate + 5-amino-1-(5-phospho-beta-D-ribosyl)imidazole-4-carboxamide = 5-formamido-1-(5-phospho-D-ribosyl)imidazole-4-carboxamide + (6S)-5,6,7,8-tetrahydrofolate [RHEA:22192]

Sub-pathway: N(1)-(5-phospho-D-ribosyl)glycinamide from 5-phospho-alpha-D-ribose 1-diphosphate
Step 1 of 2: amidophosphoribosyltransferase (EC 2.4.2.14). Genes: purF (HNR60_001233, A0A7W8DY21)
  5-phospho-beta-D-ribosylamine + L-glutamate + diphosphate = 5-phospho-alpha-D-ribose 1-diphosphate + L-glutamine + H2O [RHEA:14905]
Step 2 of 2: phosphoribosylamine--glycine ligase (EC 6.3.4.13). Genes: purD (HNR60_000925, A0A7W7Z1H1)
  5-phospho-beta-D-ribosylamine + glycine + ATP = N(1)-(5-phospho-beta-D-ribosyl)glycinamide + ADP + phosphate + H(+) [RHEA:17453]

Sub-pathway: N(2)-formyl-N(1)-(5-phospho-D-ribosyl)glycinamide from N(1)-(5-phospho-D-ribosyl)glycinamide (10-formyl THF route)
Step 1 of 1: phosphoribosylglycinamide formyltransferase 1 (EC 2.1.2.2). Genes: purN (HNR60_001191, A0A7W8DZ15)
  N(1)-(5-phospho-beta-D-ribosyl)glycinamide + (6R)-10-formyltetrahydrofolate = N(2)-formyl-N(1)-(5-phospho-beta-D-ribosyl)glycinamide + (6S)-5,6,7,8-tetrahydrofolate + H(+) [RHEA:15053]

Sub-pathway: 5-amino-1-(5-phospho-D-ribosyl)imidazole from N(2)-formyl-N(1)-(5-phospho-D-ribosyl)glycinamide
Step 1 of 2: phosphoribosylformylglycinamidine synthase (EC 6.3.5.3). Genes: purS (HNR60_004199, A0A7W7Z7G3), purL (HNR60_004194, A0A7W8E1Z5)
  N(2)-formyl-N(1)-(5-phospho-beta-D-ribosyl)glycinamide + L-glutamine + ATP + H2O = 2-formamido-N(1)-(5-O-phospho-beta-D-ribosyl)acetamidine + L-glutamate + ADP + phosphate + H(+) [RHEA:17129]
Step 1 of 2: phosphoribosylformylglycinamidine synthase (EC 6.3.5.3); glutaminase (EC 3.5.1.2). Genes: purQ (HNR60_004197, A0A7W7Z7I0)
  N(2)-formyl-N(1)-(5-phospho-beta-D-ribosyl)glycinamide + L-glutamine + ATP + H2O = 2-formamido-N(1)-(5-O-phospho-beta-D-ribosyl)acetamidine + L-glutamate + ADP + phosphate + H(+) [RHEA:17129]
  L-glutamine + H2O = L-glutamate + NH4(+) [RHEA:15889]
Step 2 of 2: phosphoribosylformylglycinamidine cyclo-ligase (EC 6.3.3.1). Genes: purM (HNR60_001190, A0A7W8DY42)
  2-formamido-N(1)-(5-O-phospho-beta-D-ribosyl)acetamidine + ATP = 5-amino-1-(5-phospho-beta-D-ribosyl)imidazole + ADP + phosphate + H(+) [RHEA:23032]

Sub-pathway: 5-amino-1-(5-phospho-D-ribosyl)imidazole-4-carboxylate from 5-amino-1-(5-phospho-D-ribosyl)imidazole (N5-CAIR route)
Step 1 of 2: 5-(carboxyamino)imidazole ribonucleotide synthase (EC 6.3.4.18). Genes: purK (HNR60_002201, A0A7W7Z3Q8)
  5-amino-1-(5-phospho-beta-D-ribosyl)imidazole + hydrogencarbonate + ATP = 5-carboxyamino-1-(5-phospho-D-ribosyl)imidazole + ADP + phosphate + 2 H(+) [RHEA:19317]
Step 2 of 2: 5-(carboxyamino)imidazole ribonucleotide mutase (EC 5.4.99.18). Genes: purE (HNR60_002200, A0A7W7Z450)
  5-carboxyamino-1-(5-phospho-D-ribosyl)imidazole + H(+) = 5-amino-1-(5-phospho-D-ribosyl)imidazole-4-carboxylate [RHEA:13193]

Sub-pathway: 5-amino-1-(5-phospho-D-ribosyl)imidazole-4-carboxamide from 5-amino-1-(5-phospho-D-ribosyl)imidazole-4-carboxylate
Step 1 of 2: phosphoribosylaminoimidazolesuccinocarboxamide synthase (EC 6.3.2.6). Genes: purC (HNR60_002465, A0A7W7Z466), purC (HNR60_004200, A0A7W7Z8G3)
  5-amino-1-(5-phospho-D-ribosyl)imidazole-4-carboxylate + L-aspartate + ATP = (2S)-2-[5-amino-1-(5-phospho-beta-D-ribosyl)imidazole-4-carboxamido]succinate + ADP + phosphate + 2 H(+) [RHEA:22628]
Step 2 of 2: adenylosuccinate lyase (EC 4.3.2.2). Genes: HNR60_003408 (A0A7W7Z5Z0)
  (2S)-2-[5-amino-1-(5-phospho-beta-D-ribosyl)imidazole-4-carboxamido]succinate = 5-amino-1-(5-phospho-beta-D-ribosyl)imidazole-4-carboxamide + fumarate [RHEA:23920]
  N(6)-(1,2-dicarboxyethyl)-AMP = fumarate + AMP [RHEA:16853]

Sub-pathway: formate from 10-formyl-5,6,7,8-tetrahydrofolate
Step 1 of 1: formyltetrahydrofolate deformylase (EC 3.5.1.10). Genes: purU (HNR60_001797, A0A7W8DYP2)
  (6R)-10-formyltetrahydrofolate + H2O = (6S)-5,6,7,8-tetrahydrofolate + formate + H(+) [RHEA:19833]

Pathway: IMP biosynthesis via de novo pathway (purine metabolism) in Rhodopseudomonas rhenobacensis.
